A KEGG organism pathway
Organism: Streptomyces citrinus (Prokaryotes > Bacteria > Actinomycetota > Streptomyces)
The steps and any description are KEGG's general ones. This genome's genes are matched to them by orthology.
Only part of this genome's gene assignments is listed here.

Reactions:
  L-Tyrosine => L-Tyrosyl-tRNA(Tyr). ATP + L-Tyrosine + tRNA(Tyr) <=> AMP + Diphosphate + L-Tyrosyl-tRNA(Tyr) (R02918, EC 6.1.1.1). Catalysed by tyrosyl-tRNA synthetase: tyrS (V2W30_08940).
  L-Alanine => L-Alanyl-tRNA. ATP + L-Alanine + tRNA(Ala) <=> AMP + Diphosphate + L-Alanyl-tRNA (R03038, EC 6.1.1.7). Catalysed by alanyl-tRNA synthetase: alaS (V2W30_06665).
  L-Asparaginyl-tRNA(Asn) => L-Aspartyl-tRNA(Asn). L-Asparaginyl-tRNA(Asn) + L-Glutamate + Orthophosphate + ADP <=> L-Aspartyl-tRNA(Asn) + L-Glutamine + ATP + H2O (R04212, EC 6.3.5.6). Catalysed by aspartyl-tRNA(Asn)/glutamyl-tRNA(Gln) amidotransferase subunit B: gatB (V2W30_27960); aspartyl-tRNA(Asn)/glutamyl-tRNA(Gln) amidotransferase subunit C: gatC (V2W30_27945).
  L-Cysteine => L-Cysteinyl-tRNA(Cys). ATP + L-Cysteine + tRNA(Cys) <=> AMP + Diphosphate + L-Cysteinyl-tRNA(Cys) (R03650, EC 6.1.1.16). Catalysed by cysteinyl-tRNA synthetase: cysS (V2W30_18190).
  Glutaminyl-tRNA => L-Glutamyl-tRNA(Gln). Glutaminyl-tRNA + L-Glutamate + Orthophosphate + ADP <=> L-Glutamyl-tRNA(Gln) + L-Glutamine + ATP + H2O (R03905, EC 6.3.5.7). Catalysed by aspartyl-tRNA(Asn)/glutamyl-tRNA(Gln) amidotransferase subunit B: gatB; aspartyl-tRNA(Asn)/glutamyl-tRNA(Gln) amidotransferase subunit C: gatC.
  L-Histidine => L-Histidyl-tRNA(His). ATP + L-Histidine + tRNA(His) <=> AMP + Diphosphate + L-Histidyl-tRNA(His) (R03655, EC 6.1.1.21). Catalysed by histidyl-tRNA synthetase: hisS (V2W30_06705).
  L-Isoleucine => L-Isoleucyl-tRNA(Ile). ATP + L-Isoleucine + tRNA(Ile) <=> AMP + Diphosphate + L-Isoleucyl-tRNA(Ile) (R03656, EC 6.1.1.5). Catalysed by isoleucyl-tRNA synthetase: ileS (V2W30_10680).
  L-Leucine => L-Leucyl-tRNA. ATP + L-Leucine + tRNA(Leu) <=> AMP + Diphosphate + L-Leucyl-tRNA (R03657, EC 6.1.1.4). Catalysed by leucyl-tRNA synthetase: leuS (V2W30_13385).
  L-Lysine => L-Lysyl-tRNA. ATP + L-Lysine + tRNA(Lys) <=> AMP + Diphosphate + L-Lysyl-tRNA (R03658, EC 6.1.1.6). Catalysed by lysyl-tRNA synthetase, class I: lysS (V2W30_17330).
  L-Methionine => L-Methionyl-tRNA. ATP + L-Methionine + tRNA(Met) <=> AMP + Diphosphate + L-Methionyl-tRNA (R03659, EC 6.1.1.10). Catalysed by methionyl-tRNA synthetase: metG (V2W30_20565).
  L-Methionyl-tRNA + 10-Formyltetrahydrofolate <=> Tetrahydrofolate + N-Formylmethionyl-tRNA (R03940, EC 2.1.2.9). Catalysed by methionyl-tRNA formyltransferase: fmt (V2W30_06520).
  L-Phenylalanine => L-Phenylalanyl-tRNA(Phe). ATP + L-Phenylalanine + tRNA(Phe) <=> AMP + Diphosphate + L-Phenylalanyl-tRNA(Phe) (R03660, EC 6.1.1.20). Catalysed by phenylalanyl-tRNA synthetase alpha chain: pheS (V2W30_07350); phenylalanyl-tRNA synthetase beta chain: pheT (V2W30_07345).
  L-Serine => L-Seryl-tRNA(Ser). ATP + L-Serine + tRNA(Ser) <=> AMP + Diphosphate + L-Seryl-tRNA(Ser) (R03662, EC 6.1.1.11). Catalysed by seryl-tRNA synthetase: serS (V2W30_19690).
  L-Threonine => L-Threonyl-tRNA(Thr). ATP + L-Threonine + tRNA(Thr) <=> AMP + Diphosphate + L-Threonyl-tRNA(Thr) (R03663, EC 6.1.1.3). Catalysed by threonyl-tRNA synthetase: thrS (V2W30_06835).
  L-Tryptophan => L-Tryptophanyl-tRNA(Trp). ATP + L-Tryptophan + tRNA(Trp) <=> AMP + Diphosphate + L-Tryptophanyl-tRNA(Trp) (R03664, EC 6.1.1.2). Catalysed by tryptophanyl-tRNA synthetase: trpS (V2W30_24290), trpS (V2W30_38040).
  L-Aspartate => L-Aspartyl-tRNA(Asp). tRNA(Asp) + L-Aspartate + ATP <=> L-Aspartyl-tRNA(Asp) + Diphosphate + AMP (R05577, EC 6.1.1.12). Catalysed by aspartyl-tRNA synthetase: aspS (V2W30_20555).
  L-Glutamate => L-Glutamyl-tRNA(Glu). tRNA(Glu) + L-Glutamate + ATP <=> L-Glutamyl-tRNA(Glu) + Diphosphate + AMP (R05578, EC 6.1.1.17). Catalysed by glutamyl-tRNA synthetase: gltX (V2W30_28350).
  L-Serine => L-Seryl-tRNA(Sec). ATP + L-Serine + tRNA(Sec) <=> AMP + Diphosphate + L-Seryl-tRNA(Sec) (R08218, EC 6.1.1.11). Catalysed by seryl-tRNA synthetase: serS.

Other genes on the map:
  V2W30_19115: tRNA-Glu [K14224]
  V2W30_28380: tRNA-Glu [K14224]

This pathway is Aminoacyl-tRNA biosynthesis - Streptomyces citrinus.
KEGG pathway scit00970
Class: Genetic Information Processing > Translation
